A KEGG organism pathway
Organism: Amycolatopsis rhizosphaerihabitans (Prokaryotes > Bacteria > Actinomycetota > Amycolatopsis)
The steps and any description are KEGG's general ones. This genome's genes are matched to them by orthology.
Only part of this genome's gene assignments is listed here.

Reactions:
UDP-glucose => UDP-6-sulfoquinovose. UDP-glucose + Sulfite <=> UDP-6-sulfoquinovose + H2O (R05775, EC 3.13.1.1). Catalysed by UDP-sulfoquinovose synthase: AB5I40_00305.
Glycerol => sn-Glycerol 3-phosphate. ATP + Glycerol <=> ADP + sn-Glycerol 3-phosphate (R00847, EC 2.7.1.30). Catalysed by glycerol kinase: glpK (AB5I40_21925).
Digalactosyl-diacylglycerol => 1,2-Diacyl-3-beta-D-galactosyl-sn-glycerol. Digalactosyl-diacylglycerol + H2O <=> 1,2-Diacyl-3-beta-D-galactosyl-sn-glycerol + D-Galactose (R04470, EC 3.2.1.22). Catalysed by alpha-galactosidase: AB5I40_08420.
Glycerone => Glycerone phosphate. Phosphoenolpyruvate + Glycerone <=> Pyruvate + Glycerone phosphate (R01012, EC 2.7.1.121). Catalysed by phosphoenolpyruvate---glycerone phosphotransferase subunit DhaK: dhaK (AB5I40_36320).

Name of this pathway: Glycerolipid metabolism - Amycolatopsis rhizosphaerihabitans
KEGG pathway arhi00561
Class: Metabolism > Lipid metabolism
